Ergosterol biosynthesis in Metarhizium anisopliae BRIP 53293

Class: Steroid metabolism. Proteins placed by automatic annotation (unreviewed entries).

Other members. Genes: H634G_09637 (A0A0D9NLN7)
